Organism: Cenchrus purpureus
Source: MapMan bin assignment (PLAZA 5.0)

Motility factor (2):
GWHGAORA038909, GWHGAORA003970

Accessory motility factor (3):
GWHGAORA016806, GWHGAORA016799, GWHGAORA053100

Actin stability factor (5):
GWHGAORA052979, GWHGAORA007295, GWHGAORA028188, GWHGAORA007296, GWHGAORA048537

Actin stability co-factor (3):
GWHGAORA031875, GWHGAORA044296, GWHGAORA044603

Actin filament reorganisation factor (3):
GWHGAORA026611, GWHGAORA054939, GWHGAORA026604

WEB1-PMI2 actin filament reorganisation complex (6):
GWHGAORA006324, GWHGAORA027779, GWHGAORA032006, GWHGAORA044419, GWHGAORA044440, GWHGAORA049575

MapMan bin: Cytoskeleton organisation > plastid movement
Identifier: 20.5
Parent bin: Cytoskeleton organisation
Child terms with annotated genes: Cytoskeleton organisation > plastid movement > motility factor (CHUP) (2); Cytoskeleton organisation > plastid movement > accessory motility factor (KAC) (3); Cytoskeleton organisation > plastid movement > actin stability factor (PMI1) (5); Cytoskeleton organisation > plastid movement > actin stability co-factor (PMIR) (3); Cytoskeleton organisation > plastid movement > actin filament reorganisation factor (JAC1) (3); Cytoskeleton organisation > plastid movement > WEB1-PMI2 actin filament reorganisation complex (6)
